Pathway: Ubiquitin mediated proteolysis - Apodemus sylvaticus (European woodmouse)
KEGG pathway asyl04120
Organism: Apodemus sylvaticus (European woodmouse) (Eukaryotes > Animals > Mammals > Rodents)
Genes are placed on KEGG's reference pathway by orthology. The organism may not use every step.
Class: Genetic Information Processing > Folding, sorting and degradation

Genes
* Cdc34 (127670440): ubiquitin-conjugating enzyme E2 R [K02207; EC 2.3.2.23]
* Ube2r2 (127680662): ubiquitin-conjugating enzyme E2 R [K02207; EC 2.3.2.23]
* Uba52 (127668630): ubiquitin-large subunit ribosomal protein L40e [K02927]
* 127663693: ubiquitin-40S ribosomal protein S27a-like [K02977]
* 127665765: ubiquitin-40S ribosomal protein S27a-like [K02977]
* 127671979: ubiquitin-like [K02977]
* 127672691: ubiquitin-40S ribosomal protein S27a-like [K02977]
* 127691046: ubiquitin-40S ribosomal protein S27a-like [K02977]
* Rps27a (127696043): (RefSeq) ubiquitin-40S ribosomal protein S27a [K02977]
* Skp1 (127695305): (RefSeq) S-phase kinase-associated protein 1 [K03094]
* Traf6 (127685661): TNF receptor-associated factor 6 [K03175; EC 2.3.2.27]
* Uba1 (127674837): (RefSeq) ubiquitin-like modifier-activating enzyme 1 [K03178; EC 6.2.1.45]
* 127676066: ubiquitin-like modifier-activating enzyme 1 Y [K03178; EC 6.2.1.45]
* 127676067: ubiquitin-like modifier-activating enzyme 1 Y [K03178; EC 6.2.1.45]
* 127676087: ubiquitin-like modifier-activating enzyme 1 Y [K03178; EC 6.2.1.45]
* Cul1 (127678562): cullin 1 [K03347]
* Anapc1 (127685886): (RefSeq) anaphase-promoting complex subunit 1 [K03348]
* Anapc2 (127685050): (RefSeq) anaphase-promoting complex subunit 2 [K03349]
* Cdc27 (127693796): (RefSeq) cell division cycle protein 27 homolog isoform X1 [K03350]
* Anapc4 (127696040): (RefSeq) anaphase-promoting complex subunit 4 [K03351]
* Anapc5 (127673412): (RefSeq) anaphase-promoting complex subunit 5 isoform X1 [K03352]
* Cdc16 (127668567): (RefSeq) cell division cycle protein 16 homolog isoform X1 [K03353]
* Anapc7 (127672683): (RefSeq) anaphase-promoting complex subunit 7 isoform X1 [K03354]
* Cdc23 (127663885): (RefSeq) cell division cycle protein 23 homolog [K03355]
* Anapc10 (127671851): (RefSeq) anaphase-promoting complex subunit 10 isoform X1 [K03357]
* Anapc11 (127693257): (RefSeq) anaphase-promoting complex subunit 11 [K03358]
* 127677379: anaphase-promoting complex subunit CDC26-like [K03359]
* Cdc26 (127680847): (RefSeq) anaphase-promoting complex subunit CDC26 [K03359]
* 127682588: LOW QUALITY PROTEIN: anaphase-promoting complex subunit CDC26-like [K03359]
* Btrc (127686836): (RefSeq) F-box/WD repeat-containing protein 1A isoform X1 [K03362]
* Fbxw11 (127693800): (RefSeq) F-box/WD repeat-containing protein 11 isoform X1 [K03362]
* Cdc20 (127681173): (RefSeq) cell division cycle protein 20 homolog [K03363]
* Fzr1 (127671136): cell division cycle 20-like protein 1, cofactor of APC complex [K03364]
* 127664965: E3 ubiquitin-protein ligase RBX1 [K03868; EC 2.3.2.32]
* Rbx1 (127667888): E3 ubiquitin-protein ligase RBX1 [K03868; EC 2.3.2.32]
* Cul3 (127692208): cullin 3 [K03869]
* Cul2 (127664760): cullin 2 [K03870]
* Vhl (127679049): von Hippel-Lindau disease tumor supressor [K03871]
* 127693423: elongin-B-like [K03873]
* Elob (127694906): elongin-B isoform X1 [K03873]
* Skp2 (127666552): F-box and leucine-rich repeat protein 1 (S-phase kinase-associated protein 2) [K03875]
* Map3k1 (127666543): mitogen-activated protein kinase kinase kinase 1 [K04416; EC 2.7.11.25]
* Siah1 (127672025): E3 ubiquitin-protein ligase SIAH1 [K04506; EC 2.3.2.27]
* Ube2l3 (127665766): ubiquitin-conjugating enzyme E2 L3 [K04552; EC 2.3.2.23]
* Ube2l6 (127685540): ubiquitin/ISG15-conjugating enzyme E2 L6 [K04553; EC 2.3.2.23]
* Ube2j2 (127681796): ubiquitin-conjugating enzyme E2 J2 [K04554; EC 2.3.2.23]
* Ube2g2 (127670160): ubiquitin-conjugating enzyme E2 G2 [K04555; EC 2.3.2.23]
* Prkn (127673615): parkin [K04556; EC 2.3.2.31]
* Ube2k (127696825): ubiquitin-conjugating enzyme (huntingtin interacting protein 2) [K04649; EC 2.3.2.23]
* Smurf1 (127672580): E3 ubiquitin ligase SMURF1/2 [K04678; EC 2.3.2.26]
* Smurf2 (127693691): E3 ubiquitin ligase SMURF1/2 [K04678; EC 2.3.2.26]
* Socs1 (127695130): suppressor of cytokine signaling 1 [K04694]
* Socs3 (127694763): suppressor of cytokine signaling 3 [K04696]
* Pias1 (127688934): E3 SUMO-protein ligase PIAS1 [K04706; EC 2.3.2.-]
* Cbl (127689189): E3 ubiquitin-protein ligase CBL [K04707; EC 2.3.2.27]
* Xiap (127674346): E3 ubiquitin-protein ligase XIAP [K04725; EC 2.3.2.27]
* Wwp2 (127671462): NEDD4-like E3 ubiquitin-protein ligase WWP2 [K05630; EC 2.3.2.26]
* Itch (127686120): E3 ubiquitin-protein ligase Itchy [K05632; EC 2.3.2.26]
* Wwp1 (127680578): NEDD4-like E3 ubiquitin-protein ligase WWP1 [K05633; EC 2.3.2.26]
* Mdm2 (127671271): E3 ubiquitin-protein ligase Mdm2 [K06643; EC 2.3.2.27]
* Rhobtb1 (127669527): (RefSeq) rho-related BTB domain-containing protein 1 [K07868]
* Rhobtb2 (127691353): (RefSeq) LOW QUALITY PROTEIN: rho-related BTB domain-containing protein 2 [K07868]
* Mid1 (127675332): midline 1 [K08285; EC 2.3.2.27]
* Ubc (127673316): ubiquitin B/C [K08770]
* Ubb (127693443): ubiquitin B/C [K08770]
* Stub1 (127695330): STIP1 homology and U-box containing protein 1 [K09561; EC 2.3.2.27]
* Pml (127688984): E3 SUMO-protein ligase PML [K10054; EC 2.3.2.-]
* Fbxo2 (127680189): F-box protein 2 [K10099]
* Ddb2 (127685611): DNA damage-binding protein 2 [K10140]
* Cop1 (127697137): E3 ubiquitin-protein ligase RFWD2 [K10143; EC 2.3.2.27]
* Rchy1 (127695902): RING finger and CHY zinc finger domain-containing protein 1 [K10144; EC 2.3.2.27]
* Fbxw7 (127683200): F-box and WD-40 domain protein 7 [K10260]
* Fbxw8 (127672534): F-box and WD-40 domain protein 8 [K10264]
* Klhl13 (127675325): kelch-like protein 9/13 [K10447]
* Klhl9 (127680921): kelch-like protein 9/13 [K10447]
* Keap1 (127689351): kelch-like protein 19 [K10456]
* Ercc8 (127667069): DNA excision repair protein ERCC-8 [K10570]
* Det1 (127667398): de-etiolated-1 [K10571]
* Ube2a (127675157): ubiquitin-conjugating enzyme E2 A [K10573; EC 2.3.2.23]
* Ube2b (127695090): ubiquitin-conjugating enzyme E2 B [K10574; EC 2.3.2.23]
* 127663791: uncharacterized protein LOC127663791 isoform X1 [K10575; EC 2.3.2.23]
* 127665603: probable ubiquitin-conjugating enzyme E2 C [K10575; EC 2.3.2.23]
* 127696390: uncharacterized protein LOC127696390 isoform X1 [K10575; EC 2.3.2.23]
* 127696395: probable ubiquitin-conjugating enzyme E2 C isoform X1 [K10575; EC 2.3.2.23]
* Ube2h (127678428): ubiquitin-conjugating enzyme E2 H [K10576; EC 2.3.2.23]
* Ube2i (127693666): ubiquitin-conjugating enzyme E2 I [K10577]
* Ube2j1 (127680619): ubiquitin-conjugating enzyme E2 J1 [K10578; EC 2.3.2.23]
* Ube2m (127675163): ubiquitin-conjugating enzyme E2 M [K10579; EC 2.3.2.34]
* Ube2o (127695117): ubiquitin-conjugating enzyme E2 O [K10581; EC 2.3.2.24]
* Ube2ql1 (127666802): ubiquitin-conjugating enzyme E2 Q [K10582; EC 2.3.2.23]
* 127675757: ubiquitin-conjugating enzyme E2 Q [K10582; EC 2.3.2.23]
* 127677724: ubiquitin-conjugating enzyme E2 Q [K10582; EC 2.3.2.23]
* 127679346: ubiquitin-conjugating enzyme E2 Q [K10582; EC 2.3.2.23]
* Ube2q1 (127683090): ubiquitin-conjugating enzyme E2 Q [K10582; EC 2.3.2.23]
* Ube2q2 (127689049): ubiquitin-conjugating enzyme E2 Q [K10582; EC 2.3.2.23]
* Ube2s (127674100): ubiquitin-conjugating enzyme E2 S [K10583; EC 2.3.2.23]
* Ube2u (127680307): ubiquitin-conjugating enzyme E2 U [K10584; EC 2.3.2.23]
* Ube2z (127693600): ubiquitin-conjugating enzyme E2 Z [K10585; EC 2.3.2.23]
* Birc6 (127687583): baculoviral IAP repeat-containing protein 6 (apollon) [K10586; EC 2.3.2.23]
* Ube3a (127668063): ubiquitin-protein ligase E3 A [K10587; EC 2.3.2.26]
* Ube3b (127672829): ubiquitin-protein ligase E3 B [K10588; EC 2.3.2.26]
* Ube3c (127678182): ubiquitin-protein ligase E3 C [K10589; EC 2.3.2.26]
* Trip12 (127692865): E3 ubiquitin-protein ligase TRIP12 [K10590; EC 2.3.2.26]
* Nedd4 (127688830): E3 ubiquitin-protein ligase NEDD4 [K10591; EC 2.3.2.26]
* Huwe1 (127675075): E3 ubiquitin-protein ligase HUWE1 [K10592; EC 2.3.2.26]
* Ubr5 (127668146): E3 ubiquitin-protein ligase EDD1 [K10593; EC 2.3.2.26]
* Herc2 (127668138): (RefSeq) E3 ubiquitin-protein ligase HERC2 isoform X1 [K10595; EC 2.3.2.26]
* Ube4a (127689152): ubiquitin conjugation factor E4 A [K10596; EC 2.3.2.27]
* Ube4b (127681678): ubiquitin conjugation factor E4 B [K10597; EC 2.3.2.27]
* Ppil2 (127665755): peptidyl-prolyl cis-trans isomerase-like 2 [K10598; EC 5.2.1.8]
* Prpf19 (127690289): pre-mRNA-processing factor 19 [K10599; EC 2.3.2.27]
* Ubox5 (127685921): U-box domain-containing protein 5 [K10600; EC 2.3.2.27]
* Syvn1 (127691918): E3 ubiquitin-protein ligase synoviolin [K10601; EC 2.3.2.27]
* Nhlrc1 (127664931): E3 ubiquitin-protein ligase NHLRC1 [K10602; EC 2.3.2.27]
* Aire (127669966): autoimmune regulator [K10603]
* Mgrn1 (127694701): E3 ubiquitin-protein ligase MGRN1 [K10604; EC 2.3.2.27]
* Brca1 (127693654): (RefSeq) breast cancer type 1 susceptibility protein isoform X1 [K10605; EC 2.3.2.27]
* Fancl (127696696): E3 ubiquitin-protein ligase FANCL [K10606; EC 2.3.2.27]
* Trim32 (127680876): tripartite motif-containing protein 32 [K10607; EC 2.3.2.27]
* Trim37 (127695472): tripartite motif-containing protein 37 [K10608; EC 2.3.2.27]
* Cul4a (127668692): (RefSeq) cullin-4A isoform X1 [K10609]
* Cul4b (127675677): (RefSeq) cullin-4B isoform X1 [K10609]
* Ddb1 (127690496): DNA damage-binding protein 1 [K10610]
* Rnf7 (127688700): RING-box protein 2 [K10611]
* Cul5 (127689064): cullin 5 [K10612]
* Cul7 (127692105): (RefSeq) cullin-7 [K10613]
* Herc3 (127678686): E3 ubiquitin-protein ligase HERC3 [K10614; EC 2.3.2.26]
* Herc4 (127670172): E3 ubiquitin-protein ligase HERC4 [K10615; EC 2.3.2.26]
* Sae1 (127676303): ubiquitin-like 1-activating enzyme E1 A [K10684; EC 6.2.1.45]
* Uba2 (127671052): ubiquitin-like 1-activating enzyme E1 B [K10685; EC 6.2.1.45]
* Uba3 (127678977): NEDD8-activating enzyme E1 [K10686; EC 6.2.1.64]
* 127682340: NEDD8-activating enzyme E1 [K10686; EC 6.2.1.64]
* Ube2w (127680463): ubiquitin-conjugating enzyme E2 W [K10688; EC 2.3.2.23, 2.3.2.25]
* Uba7 (127688552): ubiquitin-activating enzyme E1-like [K10698; EC 6.2.1.45]
* Uba6 (127696020): ubiquitin-activating enzyme E1-like protein 2 [K10699; EC 6.2.1.45]
* Anapc13 (127688657): (RefSeq) anaphase-promoting complex subunit 13 [K12456]
* Nedd4l (127698145): E3 ubiquitin-protein ligase NEDD4-like [K13305; EC 2.3.2.26]
* 127689445: baculoviral IAP repeat-containing protein 3 isoform X1 [K16060]
* Birc7 (127686383): baculoviral IAP repeat-containing protein 7/8 [K16061]
* Pias2 (127664222): E3 SUMO-protein ligase PIAS2 [K16063; EC 2.3.2.-]
* Pias3 (127682932): E3 SUMO-protein ligase PIAS3 [K16064; EC 2.3.2.-]
* Pias4 (127670808): E3 SUMO-protein ligase PIAS4 [K16065; EC 2.3.2.27]
* 127674954: ubiquitin-conjugating enzyme E2 E [K20217; EC 2.3.2.23]
* Ube2e3 (127685511): ubiquitin-conjugating enzyme E2 E [K20217; EC 2.3.2.23]
* Ube2e1 (127690889): ubiquitin-conjugating enzyme E2 E [K20217; EC 2.3.2.23]
* 127690892: ubiquitin-conjugating enzyme E2 E [K20217; EC 2.3.2.23]
* Cblb (127666101): E3 ubiquitin-protein ligase CBL-B [K22517; EC 2.3.2.27]
* Cblc (127675256): E3 ubiquitin-protein ligase CBL-C [K22518; EC 2.3.2.27]
* Anapc15 (127664541): (RefSeq) anaphase-promoting complex subunit 15 isoform X1 [K25228]
* Anapc16 (127669576): (RefSeq) anaphase-promoting complex subunit 16 isoform X1 [K25229]
